One subsystem of ecModel (Yeast-Species-GEMs, ec_Saccharomyces_eubayanus_GEM), a genome-scale metabolic model of Saccharomyces eubayanus: 133 reactions and 26 genes.

- ergosta-5,7,22,24(28)-tetraen-3beta-ol + H+ + NADPH => ergosterol + NADP(+) in the endoplasmic reticulum. C-s24 sterol reductase (EC 1.3.1.71), encoded by A0A0L8RJ03_SACEU.
- (S)-2,3-epoxysqualene => lanosterol in the cytoplasm. lanosterol synthase (EC 5.4.99.7), encoded by A0A0L8RJ09_SACEU.
- 2 H+ + lanosterol + 3 NADPH + 3 oxygen + 8.1699e-05 prot_A0A0L8RBD7 + 8.1699e-05 prot_A0A0L8RI31 => 4,4-dimethyl-5alpha-cholesta-8,14,24-trien-3beta-ol + formate + 4 H2O + 3 NADP(+) in the cytoplasm. cytochrome P450 lanosterol 14-alpha-demethylase (NADP) (No1), encoded by A0A0L8RBD7_SACEU and A0A0L8RI31_SACEU.
- 4,4-dimethyl-5alpha-cholesta-8,14,24-trien-3beta-ol + H+ + NADPH => 14-demethyllanosterol + NADP(+) in the cytoplasm. C-14 sterol reductase (EC 1.3.1.70), encoded by A0A0L8RBT3_SACEU.
- 14-demethyllanosterol + 3 H+ + 3 NADPH + 3 oxygen => 4beta-methylzymosterol-4alpha-carboxylic acid + 4 H2O + 3 NADP(+) in the cytoplasm. C-4 sterol methyl oxidase (4,4-dimethylzymosterol) (EC 1.14.13.72), encoded by A0A0L8RJD9_SACEU.
- 4beta-methylzymosterol-4alpha-carboxylic acid + NAD => 3-dehydro-4-methylzymosterol + CO2 + H+ + NADH in the cytoplasm. C-3 sterol dehydrogenase (4-methylzymosterol) (EC 1.1.1.170), encoded by A0A0L8RJ83_SACEU.
- 3-dehydro-4-methylzymosterol + H+ + NADPH => 4alpha-methylzymosterol + NADP(+) in the cytoplasm. C-3 sterol keto reductase (4-methylzymosterol) (EC 1.1.1.270), encoded by A0A0L8RF24_SACEU.
- 4alpha-methylzymosterol + H+ + NADPH + oxygen => H2O + NADP(+) + zymosterol intermediate 1a in the cytoplasm. C-4 methyl sterol oxidase (EC 1.14.13.72), encoded by A0A0L8RJD9_SACEU.
- NADP(+) + zymosterol intermediate 1c => CO2 + H+ + NADPH + zymosterol intermediate 2 in the cytoplasm. C-3 sterol dehydrogenase (EC 1.1.1.170), encoded by A0A0L8RJ83_SACEU.
- H+ + NADPH + zymosterol intermediate 2 => NADP(+) + zymosterol in the cytoplasm. C-3 sterol keto reductase (zymosterol) (EC 1.1.1.270), encoded by A0A0L8RF24_SACEU.
- S-adenosyl-L-methionine + zymosterol + 0.025253 prot_A0A0L8RD23 => fecosterol + H+ + S-adenosyl-L-homocysteine in the cytoplasm. S-adenosyl-methionine delta-24-sterol-c-methyltransferase (No1), encoded by A0A0L8RD23_SACEU.
- fecosterol => episterol in the cytoplasm. C-8 sterol isomerase (EC 5.-.-.-), encoded by A0A0L8RDT4_SACEU.
- episterol + H+ + NADPH + oxygen => ergosta-5,7,24(28)-trien-3beta-ol + 2 H2O + NADP(+) in the cytoplasm. C-5 sterol desaturase (EC 1.14.19.20), encoded by A0A0L8RE99_SACEU.
- ergosta-5,7,24(28)-trien-3beta-ol + H+ + NADPH + oxygen => ergosta-5,7,22,24(28)-tetraen-3beta-ol + 2 H2O + NADP(+) in the cytoplasm. C-22 sterol desaturase (NADP) (EC 1.14.19.41), encoded by A0A0L8RD29_SACEU.
- H+ + NADPH + oxygen + zymosterol intermediate 1a => 2 H2O + NADP(+) + zymosterol intermediate 1b in the cytoplasm. C-4 methyl sterol oxidase (EC 1.14.13.72), encoded by A0A0L8RJD9_SACEU.
- H+ + NADPH + oxygen + zymosterol intermediate 1b => H2O + NADP(+) + zymosterol intermediate 1c in the cytoplasm. C-4 methyl sterol oxidase (EC 1.14.13.72), encoded by A0A0L8RJD9_SACEU.
- H+ + NADH + oxygen + squalene => (S)-2,3-epoxysqualene + H2O + NAD in the endoplasmic reticulum. squalene epoxidase (NAD) (EC 1.14.14.17), encoded by A0A0L8RJN1_SACEU.
- H+ + NADPH + oxygen + squalene => (S)-2,3-epoxysqualene + H2O + NADP(+) in the endoplasmic reticulum. squalene epoxidase (NADP) (EC 1.14.14.17), encoded by A0A0L8RJN1_SACEU.
- 2 farnesyl diphosphate + H+ + NADPH => 2 diphosphate + NADP(+) + squalene in the cytoplasm. squalene synthase (EC 2.5.1.21), encoded by A0A0L8RIH7_SACEU.
- palmitoyl-CoA + diglyceride (1-16:0, 2-16:1) => CoA + triglyceride (1-16:0, 2-16:1, 3-16:0) in the endoplasmic reticulum membrane. diacylglycerol acyltransferase (1-16:0, 2-16:1, 3-16:0), ER membrane (EC 2.3.1.20, 2.3.1.22, 2.3.1.26), encoded by A0A0L8RCT6_SACEU or A0A0L8RME6_SACEU or A0A0L8RBC1_SACEU.
- palmitoyl-CoA + diglyceride (1-16:0, 2-18:1) => CoA + triglyceride (1-16:0, 2-18:1, 3-16:0) in the endoplasmic reticulum membrane. diacylglycerol acyltransferase (1-16:0, 2-18:1, 3-16:0), ER membrane (EC 2.3.1.20, 2.3.1.22, 2.3.1.26), encoded by A0A0L8RCT6_SACEU or A0A0L8RME6_SACEU or A0A0L8RBC1_SACEU.
- palmitoyl-CoA + diglyceride (1-16:1, 2-16:1) => CoA + triglyceride (1-16:1, 2-16:1, 3-16:0) in the endoplasmic reticulum membrane. diacylglycerol acyltransferase (1-16:1, 2-16:1, 3-16:0), ER membrane (EC 2.3.1.20, 2.3.1.22, 2.3.1.26), encoded by A0A0L8RCT6_SACEU or A0A0L8RME6_SACEU or A0A0L8RBC1_SACEU.
- palmitoyl-CoA + diglyceride (1-16:1, 2-18:1) => CoA + triglyceride (1-16:1, 2-18:1, 3-16:0) in the endoplasmic reticulum membrane. diacylglycerol acyltransferase (1-16:1, 2-18:1, 3-16:0), ER membrane (EC 2.3.1.20, 2.3.1.22, 2.3.1.26), encoded by A0A0L8RCT6_SACEU or A0A0L8RME6_SACEU or A0A0L8RBC1_SACEU.
- palmitoyl-CoA + diglyceride (1-18:0, 2-16:1) => CoA + triglyceride (1-18:0, 2-16:1, 3-16:0) in the endoplasmic reticulum membrane. diacylglycerol acyltransferase (1-18:0, 2-16:1, 3-16:0), ER membrane (EC 2.3.1.20, 2.3.1.22, 2.3.1.26), encoded by A0A0L8RCT6_SACEU or A0A0L8RME6_SACEU or A0A0L8RBC1_SACEU.
- palmitoyl-CoA + diglyceride (1-18:0, 2-18:1) => CoA + triglyceride (1-18:0, 2-18:1, 3-16:0) in the endoplasmic reticulum membrane. diacylglycerol acyltransferase (1-18:0, 2-18:1, 3-16:0), ER membrane (EC 2.3.1.20, 2.3.1.22, 2.3.1.26), encoded by A0A0L8RCT6_SACEU or A0A0L8RME6_SACEU or A0A0L8RBC1_SACEU.
- palmitoyl-CoA + diglyceride (1-18:1, 2-16:1) => CoA + triglyceride (1-18:1, 2-16:1, 3-16:0) in the endoplasmic reticulum membrane. diacylglycerol acyltransferase (1-18:1, 2-16:1, 3-16:0), ER membrane (EC 2.3.1.20, 2.3.1.22, 2.3.1.26), encoded by A0A0L8RCT6_SACEU or A0A0L8RME6_SACEU or A0A0L8RBC1_SACEU.
- palmitoyl-CoA + diglyceride (1-18:1, 2-18:1) => CoA + triglyceride (1-18:1, 2-18:1, 3-16:0) in the endoplasmic reticulum membrane. diacylglycerol acyltransferase (1-18:1, 2-18:1, 3-16:0), ER membrane (EC 2.3.1.20, 2.3.1.22, 2.3.1.26), encoded by A0A0L8RCT6_SACEU or A0A0L8RME6_SACEU or A0A0L8RBC1_SACEU.
- stearoyl-CoA + diglyceride (1-16:0, 2-16:1) => CoA + triglyceride (1-16:0, 2-16:1, 3-18:0) in the endoplasmic reticulum membrane. diacylglycerol acyltransferase (1-16:0, 2-16:1, 3-18:0), ER membrane (EC 2.3.1.20, 2.3.1.22, 2.3.1.26), encoded by A0A0L8RCT6_SACEU or A0A0L8RME6_SACEU or A0A0L8RBC1_SACEU.
- stearoyl-CoA + diglyceride (1-16:0, 2-18:1) => CoA + triglyceride (1-16:0, 2-18:1, 3-18:0) in the endoplasmic reticulum membrane. diacylglycerol acyltransferase (1-16:0, 2-18:1, 3-18:0), ER membrane (EC 2.3.1.20, 2.3.1.22, 2.3.1.26), encoded by A0A0L8RCT6_SACEU or A0A0L8RME6_SACEU or A0A0L8RBC1_SACEU.
- stearoyl-CoA + diglyceride (1-16:1, 2-16:1) => CoA + triglyceride (1-16:1, 2-16:1, 3-18:0) in the endoplasmic reticulum membrane. diacylglycerol acyltransferase (1-16:1, 2-16:1, 3-18:0), ER membrane (EC 2.3.1.20, 2.3.1.22, 2.3.1.26), encoded by A0A0L8RCT6_SACEU or A0A0L8RME6_SACEU or A0A0L8RBC1_SACEU.
- stearoyl-CoA + diglyceride (1-16:1, 2-18:1) => CoA + triglyceride (1-16:1, 2-18:1, 3-18:0) in the endoplasmic reticulum membrane. diacylglycerol acyltransferase (1-16:1, 2-18:1, 3-18:0), ER membrane (EC 2.3.1.20, 2.3.1.22, 2.3.1.26), encoded by A0A0L8RCT6_SACEU or A0A0L8RME6_SACEU or A0A0L8RBC1_SACEU.
- stearoyl-CoA + diglyceride (1-18:0, 2-16:1) => CoA + triglyceride (1-18:0, 2-16:1, 3-18:0) in the endoplasmic reticulum membrane. diacylglycerol acyltransferase (1-18:0, 2-16:1, 3-18:0), ER membrane (EC 2.3.1.20, 2.3.1.22, 2.3.1.26), encoded by A0A0L8RCT6_SACEU or A0A0L8RME6_SACEU or A0A0L8RBC1_SACEU.
- stearoyl-CoA + diglyceride (1-18:0, 2-18:1) => CoA + triglyceride (1-18:0, 2-18:1, 3-18:0) in the endoplasmic reticulum membrane. diacylglycerol acyltransferase (1-18:0, 2-18:1, 3-18:0), ER membrane (EC 2.3.1.20, 2.3.1.22, 2.3.1.26), encoded by A0A0L8RCT6_SACEU or A0A0L8RME6_SACEU or A0A0L8RBC1_SACEU.
- stearoyl-CoA + diglyceride (1-18:1, 2-16:1) => CoA + triglyceride (1-18:1, 2-16:1, 3-18:0) in the endoplasmic reticulum membrane. diacylglycerol acyltransferase (1-18:1, 2-16:1, 3-18:0), ER membrane (EC 2.3.1.20, 2.3.1.22, 2.3.1.26), encoded by A0A0L8RCT6_SACEU or A0A0L8RME6_SACEU or A0A0L8RBC1_SACEU.
- stearoyl-CoA + diglyceride (1-18:1, 2-18:1) => CoA + triglyceride (1-18:1, 2-18:1, 3-18:0) in the endoplasmic reticulum membrane. diacylglycerol acyltransferase (1-18:1, 2-18:1, 3-18:0), ER membrane (EC 2.3.1.20, 2.3.1.22, 2.3.1.26), encoded by A0A0L8RCT6_SACEU or A0A0L8RME6_SACEU or A0A0L8RBC1_SACEU.
- ergosteryl palmitoleate + H2O => ergosterol + H+ + palmitoleate in the lipid particle. ergosteryl ester hydrolase (16:1), lipid particle (EC 3.1.1.13), encoded by A0A0L8RE63_SACEU or A0A0L8RE35_SACEU or A0A0L8RG77_SACEU.
- H2O + ergosteryl oleate => ergosterol + H+ + oleate in the lipid particle. ergosteryl ester hydrolase (18:1), lipid particle (EC 3.1.1.13), encoded by A0A0L8RE63_SACEU or A0A0L8RE35_SACEU or A0A0L8RG77_SACEU.
- triglyceride (1-16:0, 2-16:1, 3-16:0) + H2O => H+ + palmitate + diglyceride (1-16:0, 2-16:1) in the lipid particle. TAG lipase (1-16:0, 2-16:1, 3-16:0), lipid particle (EC 3.1.1.-, 3.1.1.3), encoded by Saccharomyces_eubayanus@Seq_261 or A0A0L8RG41_SACEU or A0A0L8RMN3_SACEU or A0A0L8RDZ1_SACEU or A0A0L8RLX5_SACEU.
- triglyceride (1-16:0, 2-16:1, 3-16:1) + H2O => H+ + palmitoleate + diglyceride (1-16:0, 2-16:1) in the lipid particle. TAG lipase (1-16:0, 2-16:1, 3-16:1), lipid particle (EC 3.1.1.-, 3.1.1.3), encoded by Saccharomyces_eubayanus@Seq_261 or A0A0L8RG41_SACEU or A0A0L8RDZ1_SACEU or A0A0L8RLX5_SACEU.
- triglyceride (1-16:0, 2-16:1, 3-18:0) + H2O => H+ + stearate + diglyceride (1-16:0, 2-16:1) in the lipid particle. TAG lipase (1-16:0, 2-16:1, 3-18:0), lipid particle (EC 3.1.1.-, 3.1.1.3), encoded by Saccharomyces_eubayanus@Seq_261 or A0A0L8RG41_SACEU or A0A0L8RDZ1_SACEU or A0A0L8RLX5_SACEU.
- triglyceride (1-16:0, 2-16:1, 3-18:1) + H2O => H+ + oleate + diglyceride (1-16:0, 2-16:1) in the lipid particle. TAG lipase (1-16:0, 2-16:1, 3-18:1), lipid particle (EC 3.1.1.-, 3.1.1.3), encoded by Saccharomyces_eubayanus@Seq_261 or A0A0L8RG41_SACEU or A0A0L8RDZ1_SACEU or A0A0L8RLX5_SACEU.
- triglyceride (1-16:1, 2-16:1, 3-16:0) + H2O => H+ + palmitate + diglyceride (1-16:1, 2-16:1) in the lipid particle. TAG lipase (1-16:1, 2-16:1, 3-16:0), lipid particle (EC 3.1.1.-, 3.1.1.3), encoded by Saccharomyces_eubayanus@Seq_261 or A0A0L8RG41_SACEU or A0A0L8RDZ1_SACEU or A0A0L8RLX5_SACEU.
- triglyceride (1-16:1, 2-16:1, 3-16:1) + H2O => H+ + palmitoleate + diglyceride (1-16:1, 2-16:1) in the lipid particle. TAG lipase (1-16:1, 2-16:1, 3-16:1), lipid particle (EC 3.1.1.-, 3.1.1.3), encoded by Saccharomyces_eubayanus@Seq_261 or A0A0L8RG41_SACEU or A0A0L8RDZ1_SACEU or A0A0L8RLX5_SACEU.
- triglyceride (1-16:1, 2-16:1, 3-18:0) + H2O => H+ + stearate + diglyceride (1-16:1, 2-16:1) in the lipid particle. TAG lipase (1-16:1, 2-16:1, 3-18:0), lipid particle (EC 3.1.1.-, 3.1.1.3), encoded by Saccharomyces_eubayanus@Seq_261 or A0A0L8RG41_SACEU or A0A0L8RDZ1_SACEU or A0A0L8RLX5_SACEU.
- triglyceride (1-16:1, 2-16:1, 3-18:1) + H2O => H+ + oleate + diglyceride (1-16:1, 2-16:1) in the lipid particle. TAG lipase (1-16:1, 2-16:1, 3-18:1), lipid particle (EC 3.1.1.-, 3.1.1.3), encoded by Saccharomyces_eubayanus@Seq_261 or A0A0L8RG41_SACEU or A0A0L8RDZ1_SACEU or A0A0L8RLX5_SACEU.
- triglyceride (1-18:0, 2-16:1, 3-16:0) + H2O => H+ + palmitate + diglyceride (1-18:0, 2-16:1) in the lipid particle. TAG lipase (1-18:0, 2-16:1, 3-16:0), lipid particle (EC 3.1.1.-, 3.1.1.3), encoded by Saccharomyces_eubayanus@Seq_261 or A0A0L8RG41_SACEU or A0A0L8RDZ1_SACEU or A0A0L8RLX5_SACEU.
- triglyceride (1-18:0, 2-16:1, 3-16:1) + H2O => H+ + palmitoleate + diglyceride (1-18:0, 2-16:1) in the lipid particle. TAG lipase (1-18:0, 2-16:1, 3-16:1), lipid particle (EC 3.1.1.-, 3.1.1.3), encoded by Saccharomyces_eubayanus@Seq_261 or A0A0L8RG41_SACEU or A0A0L8RDZ1_SACEU or A0A0L8RLX5_SACEU.
- triglyceride (1-18:0, 2-16:1, 3-18:0) + H2O => H+ + stearate + diglyceride (1-18:0, 2-16:1) in the lipid particle. TAG lipase (1-18:0, 2-16:1, 3-18:0), lipid particle (EC 3.1.1.-, 3.1.1.3), encoded by Saccharomyces_eubayanus@Seq_261 or A0A0L8RG41_SACEU or A0A0L8RDZ1_SACEU or A0A0L8RLX5_SACEU.
- triglyceride (1-18:0, 2-16:1, 3-18:1) + H2O => H+ + oleate + diglyceride (1-18:0, 2-16:1) in the lipid particle. TAG lipase (1-18:0, 2-16:1, 3-18:1), lipid particle (EC 3.1.1.-, 3.1.1.3), encoded by Saccharomyces_eubayanus@Seq_261 or A0A0L8RG41_SACEU or A0A0L8RDZ1_SACEU or A0A0L8RLX5_SACEU.
- triglyceride (1-18:1, 2-16:1, 3-16:0) + H2O => H+ + palmitate + diglyceride (1-18:1, 2-16:1) in the lipid particle. TAG lipase (1-18:1, 2-16:1, 3-16:0), lipid particle (EC 3.1.1.-, 3.1.1.3), encoded by Saccharomyces_eubayanus@Seq_261 or A0A0L8RG41_SACEU or A0A0L8RDZ1_SACEU or A0A0L8RLX5_SACEU.
- triglyceride (1-18:1, 2-16:1, 3-16:1) + H2O => H+ + palmitoleate + diglyceride (1-18:1, 2-16:1) in the lipid particle. TAG lipase (1-18:1, 2-16:1, 3-16:1), lipid particle (EC 3.1.1.-, 3.1.1.3), encoded by Saccharomyces_eubayanus@Seq_261 or A0A0L8RG41_SACEU or A0A0L8RDZ1_SACEU or A0A0L8RLX5_SACEU.
- triglyceride (1-18:1, 2-16:1, 3-18:0) + H2O => H+ + stearate + diglyceride (1-18:1, 2-16:1) in the lipid particle. TAG lipase (1-18:1, 2-16:1, 3-18:0), lipid particle (EC 3.1.1.-, 3.1.1.3), encoded by Saccharomyces_eubayanus@Seq_261 or A0A0L8RG41_SACEU or A0A0L8RDZ1_SACEU or A0A0L8RLX5_SACEU.
- triglyceride (1-18:1, 2-16:1, 3-18:1) + H2O => H+ + oleate + diglyceride (1-18:1, 2-16:1) in the lipid particle. TAG lipase (1-18:1, 2-16:1, 3-18:1), lipid particle (EC 3.1.1.-, 3.1.1.3), encoded by Saccharomyces_eubayanus@Seq_261 or A0A0L8RG41_SACEU or A0A0L8RDZ1_SACEU or A0A0L8RLX5_SACEU.
- triglyceride (1-16:0, 2-18:1, 3-16:0) + H2O => H+ + palmitate + diglyceride (1-16:0, 2-18:1) in the lipid particle. TAG lipase (1-16:0, 2-18:1, 3-16:0), lipid particle (EC 3.1.1.-, 3.1.1.3), encoded by Saccharomyces_eubayanus@Seq_261 or A0A0L8RG41_SACEU or A0A0L8RDZ1_SACEU or A0A0L8RLX5_SACEU.
- triglyceride (1-16:0, 2-18:1, 3-16:1) + H2O => H+ + palmitoleate + diglyceride (1-16:0, 2-18:1) in the lipid particle. TAG lipase (1-16:0, 2-18:1, 3-16:1), lipid particle (EC 3.1.1.-, 3.1.1.3), encoded by Saccharomyces_eubayanus@Seq_261 or A0A0L8RG41_SACEU or A0A0L8RDZ1_SACEU or A0A0L8RLX5_SACEU.
- triglyceride (1-16:0, 2-18:1, 3-18:0) + H2O => H+ + stearate + diglyceride (1-16:0, 2-18:1) in the lipid particle. TAG lipase (1-16:0, 2-18:1, 3-18:0), lipid particle (EC 3.1.1.-, 3.1.1.3), encoded by Saccharomyces_eubayanus@Seq_261 or A0A0L8RG41_SACEU or A0A0L8RDZ1_SACEU or A0A0L8RLX5_SACEU.
- triglyceride (1-16:0, 2-18:1, 3-18:1) + H2O => H+ + oleate + diglyceride (1-16:0, 2-18:1) in the lipid particle. TAG lipase (1-16:0, 2-18:1, 3-18:1), lipid particle (EC 3.1.1.-, 3.1.1.3), encoded by Saccharomyces_eubayanus@Seq_261 or A0A0L8RG41_SACEU or A0A0L8RDZ1_SACEU or A0A0L8RLX5_SACEU.
- triglyceride (1-16:1, 2-18:1, 3-16:0) + H2O => H+ + palmitate + diglyceride (1-16:1, 2-18:1) in the lipid particle. TAG lipase (1-16:1, 2-18:1, 3-16:0), lipid particle (EC 3.1.1.-, 3.1.1.3), encoded by Saccharomyces_eubayanus@Seq_261 or A0A0L8RG41_SACEU or A0A0L8RDZ1_SACEU or A0A0L8RLX5_SACEU.
- triglyceride (1-16:1, 2-18:1, 3-16:1) + H2O => H+ + palmitoleate + diglyceride (1-16:1, 2-18:1) in the lipid particle. TAG lipase (1-16:1, 2-18:1, 3-16:1), lipid particle (EC 3.1.1.-, 3.1.1.3), encoded by Saccharomyces_eubayanus@Seq_261 or A0A0L8RG41_SACEU or A0A0L8RDZ1_SACEU or A0A0L8RLX5_SACEU.
- triglyceride (1-16:1, 2-18:1, 3-18:0) + H2O => H+ + stearate + diglyceride (1-16:1, 2-18:1) in the lipid particle. TAG lipase (1-16:1, 2-18:1, 3-18:0), lipid particle (EC 3.1.1.-, 3.1.1.3), encoded by Saccharomyces_eubayanus@Seq_261 or A0A0L8RG41_SACEU or A0A0L8RDZ1_SACEU or A0A0L8RLX5_SACEU.
- triglyceride (1-16:1, 2-18:1, 3-18:1) + H2O => H+ + oleate + diglyceride (1-16:1, 2-18:1) in the lipid particle. TAG lipase (1-16:1, 2-18:1, 3-18:1), lipid particle (EC 3.1.1.-, 3.1.1.3), encoded by Saccharomyces_eubayanus@Seq_261 or A0A0L8RG41_SACEU or A0A0L8RDZ1_SACEU or A0A0L8RLX5_SACEU.
- triglyceride (1-18:0, 2-18:1, 3-16:0) + H2O => H+ + palmitate + diglyceride (1-18:0, 2-18:1) in the lipid particle. TAG lipase (1-18:0, 2-18:1, 3-16:0), lipid particle (EC 3.1.1.-, 3.1.1.3), encoded by Saccharomyces_eubayanus@Seq_261 or A0A0L8RG41_SACEU or A0A0L8RDZ1_SACEU or A0A0L8RLX5_SACEU.
- triglyceride (1-18:0, 2-18:1, 3-16:1) + H2O => H+ + palmitoleate + diglyceride (1-18:0, 2-18:1) in the lipid particle. TAG lipase (1-18:0, 2-18:1, 3-16:1), lipid particle (EC 3.1.1.-, 3.1.1.3), encoded by Saccharomyces_eubayanus@Seq_261 or A0A0L8RG41_SACEU or A0A0L8RDZ1_SACEU or A0A0L8RLX5_SACEU.
- triglyceride (1-18:0, 2-18:1, 3-18:0) + H2O => H+ + stearate + diglyceride (1-18:0, 2-18:1) in the lipid particle. TAG lipase (1-18:0, 2-18:1, 3-18:0), lipid particle (EC 3.1.1.-, 3.1.1.3), encoded by Saccharomyces_eubayanus@Seq_261 or A0A0L8RG41_SACEU or A0A0L8RDZ1_SACEU or A0A0L8RLX5_SACEU.
- triglyceride (1-18:0, 2-18:1, 3-18:1) + H2O => H+ + oleate + diglyceride (1-18:0, 2-18:1) in the lipid particle. TAG lipase (1-18:0, 2-18:1, 3-18:1), lipid particle (EC 3.1.1.-, 3.1.1.3), encoded by Saccharomyces_eubayanus@Seq_261 or A0A0L8RG41_SACEU or A0A0L8RDZ1_SACEU or A0A0L8RLX5_SACEU.
- triglyceride (1-18:1, 2-18:1, 3-16:0) + H2O => H+ + palmitate + diglyceride (1-18:1, 2-18:1) in the lipid particle. TAG lipase (1-18:1, 2-18:1, 3-16:0), lipid particle (EC 3.1.1.-, 3.1.1.3), encoded by Saccharomyces_eubayanus@Seq_261 or A0A0L8RG41_SACEU or A0A0L8RDZ1_SACEU or A0A0L8RLX5_SACEU.
- triglyceride (1-18:1, 2-18:1, 3-16:1) + H2O => H+ + palmitoleate + diglyceride (1-18:1, 2-18:1) in the lipid particle. TAG lipase (1-18:1, 2-18:1, 3-16:1), lipid particle (EC 3.1.1.-, 3.1.1.3), encoded by Saccharomyces_eubayanus@Seq_261 or A0A0L8RG41_SACEU or A0A0L8RDZ1_SACEU or A0A0L8RLX5_SACEU.
- triglyceride (1-18:1, 2-18:1, 3-18:0) + H2O => H+ + stearate + diglyceride (1-18:1, 2-18:1) in the lipid particle. TAG lipase (1-18:1, 2-18:1, 3-18:0), lipid particle (EC 3.1.1.-, 3.1.1.3), encoded by Saccharomyces_eubayanus@Seq_261 or A0A0L8RG41_SACEU or A0A0L8RDZ1_SACEU or A0A0L8RLX5_SACEU.
- triglyceride (1-18:1, 2-18:1, 3-18:1) + H2O => H+ + oleate + diglyceride (1-18:1, 2-18:1) in the lipid particle. TAG lipase (1-18:1, 2-18:1, 3-18:1), lipid particle (EC 3.1.1.-, 3.1.1.3), encoded by Saccharomyces_eubayanus@Seq_261 or A0A0L8RG41_SACEU or A0A0L8RDZ1_SACEU or A0A0L8RLX5_SACEU.
- H2O + phosphatidylcholine (1-16:0, 2-16:1) => H+ + palmitoleate + 1-acylglycerophosphocholine (16:0) in the lipid particle. PC phospholipase A2 (1-16:0, 2-16:1), lipid particle (EC 3.1.1.3), encoded by Saccharomyces_eubayanus@Seq_261 or A0A0L8RG41_SACEU.
- H2O + phosphatidylcholine (1-16:1, 2-16:1) => H+ + palmitoleate + 1-acylglycerophosphocholine (16:1) in the lipid particle. PC phospholipase A2 (1-16:1, 2-16:1), lipid particle (EC 3.1.1.3), encoded by Saccharomyces_eubayanus@Seq_261 or A0A0L8RG41_SACEU.
- H2O + phosphatidylcholine (1-18:0, 2-16:1) => H+ + palmitoleate + 1-acylglycerophosphocholine (18:0) in the lipid particle. PC phospholipase A2 (1-18:0, 2-16:1), lipid particle (EC 3.1.1.3), encoded by Saccharomyces_eubayanus@Seq_261 or A0A0L8RG41_SACEU.
- H2O + phosphatidylcholine (1-18:1, 2-16:1) => H+ + palmitoleate + 1-acylglycerophosphocholine (18:1) in the lipid particle. PC phospholipase A2 (1-18:1, 2-16:1), lipid particle (EC 3.1.1.3), encoded by Saccharomyces_eubayanus@Seq_261 or A0A0L8RG41_SACEU.
- H2O + phosphatidylcholine (1-16:0, 2-18:1) => H+ + oleate + 1-acylglycerophosphocholine (16:0) in the lipid particle. PC phospholipase A2 (1-16:0, 2-18:1), lipid particle (EC 3.1.1.3), encoded by Saccharomyces_eubayanus@Seq_261 or A0A0L8RG41_SACEU.
- H2O + phosphatidylcholine (1-16:1, 2-18:1) => H+ + oleate + 1-acylglycerophosphocholine (16:1) in the lipid particle. PC phospholipase A2 (1-16:1, 2-18:1), lipid particle (EC 3.1.1.3), encoded by Saccharomyces_eubayanus@Seq_261 or A0A0L8RG41_SACEU.
- H2O + phosphatidylcholine (1-18:0, 2-18:1) => H+ + oleate + 1-acylglycerophosphocholine (18:0) in the lipid particle. PC phospholipase A2 (1-18:0, 2-18:1), lipid particle (EC 3.1.1.3), encoded by Saccharomyces_eubayanus@Seq_261 or A0A0L8RG41_SACEU.
- H2O + phosphatidylcholine (1-18:1, 2-18:1) => H+ + oleate + 1-acylglycerophosphocholine (18:1) in the lipid particle. PC phospholipase A2 (1-18:1, 2-18:1), lipid particle (EC 3.1.1.3), encoded by Saccharomyces_eubayanus@Seq_261 or A0A0L8RG41_SACEU.
- H2O + phosphatidylethanolamine (1-16:0, 2-16:1) => H+ + palmitoleate + 1-acylglycerophosphoethanolamine (16:0) in the lipid particle. PE phospholipase A2 (1-16:0, 2-16:1), lipid particle (EC 3.1.1.3), encoded by Saccharomyces_eubayanus@Seq_261 or A0A0L8RG41_SACEU.
- H2O + phosphatidylethanolamine (1-16:1, 2-16:1) => H+ + palmitoleate + 1-acylglycerophosphoethanolamine (16:1) in the lipid particle. PE phospholipase A2 (1-16:1, 2-16:1), lipid particle (EC 3.1.1.3), encoded by Saccharomyces_eubayanus@Seq_261 or A0A0L8RG41_SACEU.
- H2O + phosphatidylethanolamine (1-18:0, 2-16:1) => H+ + palmitoleate + 1-acylglycerophosphoethanolamine (18:0) in the lipid particle. PE phospholipase A2 (1-18:0, 2-16:1), lipid particle (EC 3.1.1.3), encoded by Saccharomyces_eubayanus@Seq_261 or A0A0L8RG41_SACEU.
- H2O + phosphatidylethanolamine (1-18:1, 2-16:1) => H+ + palmitoleate + 1-acylglycerophosphoethanolamine (18:1) in the lipid particle. PE phospholipase A2 (1-18:1, 2-16:1), lipid particle (EC 3.1.1.3), encoded by Saccharomyces_eubayanus@Seq_261 or A0A0L8RG41_SACEU.
- H2O + phosphatidylethanolamine (1-16:0, 2-18:1) => H+ + oleate + 1-acylglycerophosphoethanolamine (16:0) in the lipid particle. PE phospholipase A2 (1-16:0, 2-18:1), lipid particle (EC 3.1.1.3), encoded by Saccharomyces_eubayanus@Seq_261 or A0A0L8RG41_SACEU.
- H2O + phosphatidylethanolamine (1-16:1, 2-18:1) => H+ + oleate + 1-acylglycerophosphoethanolamine (16:1) in the lipid particle. PE phospholipase A2 (1-16:1, 2-18:1), lipid particle (EC 3.1.1.3), encoded by Saccharomyces_eubayanus@Seq_261 or A0A0L8RG41_SACEU.
- H2O + phosphatidylethanolamine (1-18:0, 2-18:1) => H+ + oleate + 1-acylglycerophosphoethanolamine (18:0) in the lipid particle. PE phospholipase A2 (1-18:0, 2-18:1), lipid particle (EC 3.1.1.3), encoded by Saccharomyces_eubayanus@Seq_261 or A0A0L8RG41_SACEU.
- H2O + phosphatidylethanolamine (1-18:1, 2-18:1) => H+ + oleate + 1-acylglycerophosphoethanolamine (18:1) in the lipid particle. PE phospholipase A2 (1-18:1, 2-18:1), lipid particle (EC 3.1.1.3), encoded by Saccharomyces_eubayanus@Seq_261 or A0A0L8RG41_SACEU.
- oleoyl-CoA + 1-acyl-sn-glycerol 3-phosphate (16:0) => pmet_r_2340 in the lipid particle. 1-acyl-sn-glycerol-3-phosphate acyltransferase (1-16:0, 2-18:1), lipid particle (arm), encoded by Saccharomyces_eubayanus@Seq_261 or A0A0L8RG41_SACEU or A0A0L8RLC1_SACEU.
- pmet_r_2340 [lipid particle] + 0.0037037 prot_A0A0L8RG41 [cytoplasm] => CoA [lipid particle] + phosphatidate (1-16:0, 2-18:1) [lipid particle]. 1-acyl-sn-glycerol-3-phosphate acyltransferase (1-16:0, 2-18:1), lipid particle (No1), encoded by A0A0L8RG41_SACEU.
- 0.0037037 prot_A0A0L8RLC1 [cytoplasm] + pmet_r_2340 [lipid particle] => CoA [lipid particle] + phosphatidate (1-16:0, 2-18:1) [lipid particle]. 1-acyl-sn-glycerol-3-phosphate acyltransferase (1-16:0, 2-18:1), lipid particle (No2), encoded by A0A0L8RLC1_SACEU.
- oleoyl-CoA + 1-acyl-sn-glycerol 3-phosphate (16:1) => pmet_r_2341 in the lipid particle. 1-acyl-sn-glycerol-3-phosphate acyltransferase (1-16:1, 2-18:1), lipid particle (arm), encoded by Saccharomyces_eubayanus@Seq_261 or A0A0L8RG41_SACEU or A0A0L8RLC1_SACEU.
- 0.0037037 prot_A0A0L8RG41 [cytoplasm] + pmet_r_2341 [lipid particle] => CoA [lipid particle] + phosphatidate (1-16:1, 2-18:1) [lipid particle]. 1-acyl-sn-glycerol-3-phosphate acyltransferase (1-16:1, 2-18:1), lipid particle (No1), encoded by A0A0L8RG41_SACEU.
- 0.0037037 prot_A0A0L8RLC1 [cytoplasm] + pmet_r_2341 [lipid particle] => CoA [lipid particle] + phosphatidate (1-16:1, 2-18:1) [lipid particle]. 1-acyl-sn-glycerol-3-phosphate acyltransferase (1-16:1, 2-18:1), lipid particle (No2), encoded by A0A0L8RLC1_SACEU.
- oleoyl-CoA + 1-acyl-sn-glycerol 3-phosphate (18:0) => pmet_r_2342 in the lipid particle. 1-acyl-sn-glycerol-3-phosphate acyltransferase (1-18:0, 2-18:1), lipid particle (arm), encoded by Saccharomyces_eubayanus@Seq_261 or A0A0L8RG41_SACEU or A0A0L8RLC1_SACEU.
- 0.0037037 prot_A0A0L8RG41 [cytoplasm] + pmet_r_2342 [lipid particle] => CoA [lipid particle] + phosphatidate (1-18:0, 2-18:1) [lipid particle]. 1-acyl-sn-glycerol-3-phosphate acyltransferase (1-18:0, 2-18:1), lipid particle (No1), encoded by A0A0L8RG41_SACEU.
- 0.0037037 prot_A0A0L8RLC1 [cytoplasm] + pmet_r_2342 [lipid particle] => CoA [lipid particle] + phosphatidate (1-18:0, 2-18:1) [lipid particle]. 1-acyl-sn-glycerol-3-phosphate acyltransferase (1-18:0, 2-18:1), lipid particle (No2), encoded by A0A0L8RLC1_SACEU.
- oleoyl-CoA + 1-acyl-sn-glycerol 3-phosphate (18:1) => pmet_r_2343 in the lipid particle. 1-acyl-sn-glycerol-3-phosphate acyltransferase (1-18:1, 2-18:1), lipid particle (arm), encoded by Saccharomyces_eubayanus@Seq_261 or A0A0L8RG41_SACEU or A0A0L8RLC1_SACEU.
- 0.0037037 prot_A0A0L8RG41 [cytoplasm] + pmet_r_2343 [lipid particle] => CoA [lipid particle] + phosphatidate (1-18:1, 2-18:1) [lipid particle]. 1-acyl-sn-glycerol-3-phosphate acyltransferase (1-18:1, 2-18:1), lipid particle (No1), encoded by A0A0L8RG41_SACEU.
- 0.0037037 prot_A0A0L8RLC1 [cytoplasm] + pmet_r_2343 [lipid particle] => CoA [lipid particle] + phosphatidate (1-18:1, 2-18:1) [lipid particle]. 1-acyl-sn-glycerol-3-phosphate acyltransferase (1-18:1, 2-18:1), lipid particle (No2), encoded by A0A0L8RLC1_SACEU.
- oleoyl-CoA + episterol => CoA + episteryl oleate in the endoplasmic reticulum membrane. acyl-CoA:sterol acyltransferase (oleoyl-CoA:episterol), ER membrane (EC 2.3.1.26), encoded by A0A0L8RCT6_SACEU or A0A0L8RME6_SACEU.
- CoA + episteryl oleate => oleoyl-CoA + episterol in the endoplasmic reticulum membrane. acyl-CoA:sterol acyltransferase (oleoyl-CoA:episterol), ER membrane (reversible) (EC 2.3.1.26), encoded by A0A0L8RCT6_SACEU or A0A0L8RME6_SACEU.
- oleoyl-CoA + ergosterol => CoA + ergosteryl oleate in the endoplasmic reticulum membrane. acyl-CoA:sterol acyltransferase (oleoyl-CoA:ergosterol), ER membrane (EC 2.3.1.26), encoded by A0A0L8RCT6_SACEU or A0A0L8RME6_SACEU.
- CoA + ergosteryl oleate => oleoyl-CoA + ergosterol in the endoplasmic reticulum membrane. acyl-CoA:sterol acyltransferase (oleoyl-CoA:ergosterol), ER membrane (reversible) (EC 2.3.1.26), encoded by A0A0L8RCT6_SACEU or A0A0L8RME6_SACEU.
- oleoyl-CoA + fecosterol => CoA + fecosteryl oleate in the endoplasmic reticulum membrane. acyl-CoA:sterol acyltransferase (oleoyl-CoA:fecosterol), ER membrane (EC 2.3.1.26), encoded by A0A0L8RCT6_SACEU or A0A0L8RME6_SACEU.
- CoA + fecosteryl oleate => oleoyl-CoA + fecosterol in the endoplasmic reticulum membrane. acyl-CoA:sterol acyltransferase (oleoyl-CoA:fecosterol), ER membrane (reversible) (EC 2.3.1.26), encoded by A0A0L8RCT6_SACEU or A0A0L8RME6_SACEU.
- oleoyl-CoA + lanosterol => CoA + lanosteryl oleate in the endoplasmic reticulum membrane. acyl-CoA:sterol acyltransferase (oleoyl-CoA:lanosterol), ER membrane (EC 2.3.1.26), encoded by A0A0L8RCT6_SACEU or A0A0L8RME6_SACEU.
- CoA + lanosteryl oleate => oleoyl-CoA + lanosterol in the endoplasmic reticulum membrane. acyl-CoA:sterol acyltransferase (oleoyl-CoA:lanosterol), ER membrane (reversible) (EC 2.3.1.26), encoded by A0A0L8RCT6_SACEU or A0A0L8RME6_SACEU.
- oleoyl-CoA + zymosterol => CoA + zymosteryl oleate in the endoplasmic reticulum membrane. acyl-CoA:sterol acyltransferase (oleoyl-CoA:zymosterol), ER membrane (EC 2.3.1.26), encoded by A0A0L8RCT6_SACEU or A0A0L8RME6_SACEU.
- CoA + zymosteryl oleate => oleoyl-CoA + zymosterol in the endoplasmic reticulum membrane. acyl-CoA:sterol acyltransferase (oleoyl-CoA:zymosterol), ER membrane (reversible) (EC 2.3.1.26), encoded by A0A0L8RCT6_SACEU or A0A0L8RME6_SACEU.
- oleoyl-CoA + diglyceride (1-16:0, 2-16:1) => CoA + triglyceride (1-16:0, 2-16:1, 3-18:1) in the endoplasmic reticulum membrane. diacylglycerol acyltransferase (1-16:0, 2-16:1, 3-18:1), ER membrane (EC 2.3.1.20, 2.3.1.22, 2.3.1.26), encoded by A0A0L8RCT6_SACEU or A0A0L8RME6_SACEU or A0A0L8RBC1_SACEU.
- oleoyl-CoA + diglyceride (1-16:0, 2-18:1) => CoA + triglyceride (1-16:0, 2-18:1, 3-18:1) in the endoplasmic reticulum membrane. diacylglycerol acyltransferase (1-16:0, 2-18:1, 3-18:1), ER membrane (EC 2.3.1.20, 2.3.1.22, 2.3.1.26), encoded by A0A0L8RCT6_SACEU or A0A0L8RME6_SACEU or A0A0L8RBC1_SACEU.
- oleoyl-CoA + diglyceride (1-16:1, 2-16:1) => CoA + triglyceride (1-16:1, 2-16:1, 3-18:1) in the endoplasmic reticulum membrane. diacylglycerol acyltransferase (1-16:1, 2-16:1, 3-18:1), ER membrane (EC 2.3.1.20, 2.3.1.22, 2.3.1.26), encoded by A0A0L8RCT6_SACEU or A0A0L8RME6_SACEU or A0A0L8RBC1_SACEU.
- oleoyl-CoA + diglyceride (1-16:1, 2-18:1) => CoA + triglyceride (1-16:1, 2-18:1, 3-18:1) in the endoplasmic reticulum membrane. diacylglycerol acyltransferase (1-16:1, 2-18:1, 3-18:1), ER membrane (EC 2.3.1.20, 2.3.1.22, 2.3.1.26), encoded by A0A0L8RCT6_SACEU or A0A0L8RME6_SACEU or A0A0L8RBC1_SACEU.
- oleoyl-CoA + diglyceride (1-18:0, 2-16:1) => CoA + triglyceride (1-18:0, 2-16:1, 3-18:1) in the endoplasmic reticulum membrane. diacylglycerol acyltransferase (1-18:0, 2-16:1, 3-18:1), ER membrane (EC 2.3.1.20, 2.3.1.22, 2.3.1.26), encoded by A0A0L8RCT6_SACEU or A0A0L8RME6_SACEU or A0A0L8RBC1_SACEU.
- oleoyl-CoA + diglyceride (1-18:0, 2-18:1) => CoA + triglyceride (1-18:0, 2-18:1, 3-18:1) in the endoplasmic reticulum membrane. diacylglycerol acyltransferase (1-18:0, 2-18:1, 3-18:1), ER membrane (EC 2.3.1.20, 2.3.1.22, 2.3.1.26), encoded by A0A0L8RCT6_SACEU or A0A0L8RME6_SACEU or A0A0L8RBC1_SACEU.
- oleoyl-CoA + diglyceride (1-18:1, 2-16:1) => CoA + triglyceride (1-18:1, 2-16:1, 3-18:1) in the endoplasmic reticulum membrane. diacylglycerol acyltransferase (1-18:1, 2-16:1, 3-18:1), ER membrane (EC 2.3.1.20, 2.3.1.22, 2.3.1.26), encoded by A0A0L8RCT6_SACEU or A0A0L8RME6_SACEU or A0A0L8RBC1_SACEU.
- oleoyl-CoA + diglyceride (1-18:1, 2-18:1) => CoA + triglyceride (1-18:1, 2-18:1, 3-18:1) in the endoplasmic reticulum membrane. diacylglycerol acyltransferase (1-18:1, 2-18:1, 3-18:1), ER membrane (EC 2.3.1.20, 2.3.1.22, 2.3.1.26), encoded by A0A0L8RCT6_SACEU or A0A0L8RME6_SACEU or A0A0L8RBC1_SACEU.
- palmitoleoyl-CoA(4-) + zymosterol => CoA + zymosteryl palmitoleate in the endoplasmic reticulum membrane. acyl-CoA:sterol acyltransferase (palmitoleoyl-CoA:zymosterol), ER membrane (EC 2.3.1.26), encoded by A0A0L8RCT6_SACEU or A0A0L8RME6_SACEU.
- CoA + zymosteryl palmitoleate => palmitoleoyl-CoA(4-) + zymosterol in the endoplasmic reticulum membrane. acyl-CoA:sterol acyltransferase (palmitoleoyl-CoA:zymosterol), ER membrane (reversible) (EC 2.3.1.26), encoded by A0A0L8RCT6_SACEU or A0A0L8RME6_SACEU.
- palmitoleoyl-CoA(4-) + episterol => CoA + episteryl palmitoleate in the endoplasmic reticulum membrane. acyl-CoA:sterol acyltransferase (palmitoleoyl-CoA:episterol), ER membrane (EC 2.3.1.26), encoded by A0A0L8RCT6_SACEU or A0A0L8RME6_SACEU.
- CoA + episteryl palmitoleate => palmitoleoyl-CoA(4-) + episterol in the endoplasmic reticulum membrane. acyl-CoA:sterol acyltransferase (palmitoleoyl-CoA:episterol), ER membrane (reversible) (EC 2.3.1.26), encoded by A0A0L8RCT6_SACEU or A0A0L8RME6_SACEU.
- palmitoleoyl-CoA(4-) + ergosterol => CoA + ergosteryl palmitoleate in the endoplasmic reticulum membrane. acyl-CoA:sterol acyltransferase (palmitoleoyl-CoA:ergosterol), ER membrane (EC 2.3.1.26), encoded by A0A0L8RCT6_SACEU or A0A0L8RME6_SACEU.
- CoA + ergosteryl palmitoleate => palmitoleoyl-CoA(4-) + ergosterol in the endoplasmic reticulum membrane. acyl-CoA:sterol acyltransferase (palmitoleoyl-CoA:ergosterol), ER membrane (reversible) (EC 2.3.1.26), encoded by A0A0L8RCT6_SACEU or A0A0L8RME6_SACEU.
- palmitoleoyl-CoA(4-) + fecosterol => CoA + fecosteryl palmitoleate in the endoplasmic reticulum membrane. acyl-CoA:sterol acyltransferase (palmitoleoyl-CoA:fecosterol), ER membrane (EC 2.3.1.26), encoded by A0A0L8RCT6_SACEU or A0A0L8RME6_SACEU.
- CoA + fecosteryl palmitoleate => palmitoleoyl-CoA(4-) + fecosterol in the endoplasmic reticulum membrane. acyl-CoA:sterol acyltransferase (palmitoleoyl-CoA:fecosterol), ER membrane (reversible) (EC 2.3.1.26), encoded by A0A0L8RCT6_SACEU or A0A0L8RME6_SACEU.
- palmitoleoyl-CoA(4-) + lanosterol => CoA + lanosteryl palmitoleate in the endoplasmic reticulum membrane. acyl-CoA:sterol acyltransferase (palmitoleoyl-CoA:lanosterol), ER membrane (EC 2.3.1.26), encoded by A0A0L8RCT6_SACEU or A0A0L8RME6_SACEU.
- CoA + lanosteryl palmitoleate => palmitoleoyl-CoA(4-) + lanosterol in the endoplasmic reticulum membrane. acyl-CoA:sterol acyltransferase (palmitoleoyl-CoA:lanosterol), ER membrane (reversible) (EC 2.3.1.26), encoded by A0A0L8RCT6_SACEU or A0A0L8RME6_SACEU.
- palmitoleoyl-CoA(4-) + diglyceride (1-16:0, 2-16:1) => CoA + triglyceride (1-16:0, 2-16:1, 3-16:1) in the endoplasmic reticulum membrane. diacylglycerol acyltransferase (1-16:0, 2-16:1, 3-16:1), ER membrane (EC 2.3.1.20, 2.3.1.22, 2.3.1.26), encoded by A0A0L8RCT6_SACEU or A0A0L8RME6_SACEU or A0A0L8RBC1_SACEU.
- palmitoleoyl-CoA(4-) + diglyceride (1-16:0, 2-18:1) => CoA + triglyceride (1-16:0, 2-18:1, 3-16:1) in the endoplasmic reticulum membrane. diacylglycerol acyltransferase (1-16:0, 2-18:1, 3-16:1), ER membrane (EC 2.3.1.20, 2.3.1.22, 2.3.1.26), encoded by A0A0L8RCT6_SACEU or A0A0L8RME6_SACEU or A0A0L8RBC1_SACEU.
- palmitoleoyl-CoA(4-) + diglyceride (1-16:1, 2-16:1) => CoA + triglyceride (1-16:1, 2-16:1, 3-16:1) in the endoplasmic reticulum membrane. diacylglycerol acyltransferase (1-16:1, 2-16:1, 3-16:1), ER membrane (EC 2.3.1.20, 2.3.1.22, 2.3.1.26), encoded by A0A0L8RCT6_SACEU or A0A0L8RME6_SACEU or A0A0L8RBC1_SACEU.
- palmitoleoyl-CoA(4-) + diglyceride (1-16:1, 2-18:1) => CoA + triglyceride (1-16:1, 2-18:1, 3-16:1) in the endoplasmic reticulum membrane. diacylglycerol acyltransferase (1-16:1, 2-18:1, 3-16:1), ER membrane (EC 2.3.1.20, 2.3.1.22, 2.3.1.26), encoded by A0A0L8RCT6_SACEU or A0A0L8RME6_SACEU or A0A0L8RBC1_SACEU.
- palmitoleoyl-CoA(4-) + diglyceride (1-18:0, 2-16:1) => CoA + triglyceride (1-18:0, 2-16:1, 3-16:1) in the endoplasmic reticulum membrane. diacylglycerol acyltransferase (1-18:0, 2-16:1, 3-16:1), ER membrane (EC 2.3.1.20, 2.3.1.22, 2.3.1.26), encoded by A0A0L8RCT6_SACEU or A0A0L8RME6_SACEU or A0A0L8RBC1_SACEU.
- palmitoleoyl-CoA(4-) + diglyceride (1-18:0, 2-18:1) => CoA + triglyceride (1-18:0, 2-18:1, 3-16:1) in the endoplasmic reticulum membrane. diacylglycerol acyltransferase (1-18:0, 2-18:1, 3-16:1), ER membrane (EC 2.3.1.20, 2.3.1.22, 2.3.1.26), encoded by A0A0L8RCT6_SACEU or A0A0L8RME6_SACEU or A0A0L8RBC1_SACEU.
- palmitoleoyl-CoA(4-) + diglyceride (1-18:1, 2-16:1) => CoA + triglyceride (1-18:1, 2-16:1, 3-16:1) in the endoplasmic reticulum membrane. diacylglycerol acyltransferase (1-18:1, 2-16:1, 3-16:1), ER membrane (EC 2.3.1.20, 2.3.1.22, 2.3.1.26), encoded by A0A0L8RCT6_SACEU or A0A0L8RME6_SACEU or A0A0L8RBC1_SACEU.
- palmitoleoyl-CoA(4-) + diglyceride (1-18:1, 2-18:1) => CoA + triglyceride (1-18:1, 2-18:1, 3-16:1) in the endoplasmic reticulum membrane. diacylglycerol acyltransferase (1-18:1, 2-18:1, 3-16:1), ER membrane (EC 2.3.1.20, 2.3.1.22, 2.3.1.26), encoded by A0A0L8RCT6_SACEU or A0A0L8RME6_SACEU or A0A0L8RBC1_SACEU.

Genes: A0A0L8RCT6_SACEU, A0A0L8RME6_SACEU, A0A0L8RBT3_SACEU, A0A0L8RD29_SACEU, A0A0L8RJ83_SACEU, A0A0L8RF24_SACEU, A0A0L8RJD9_SACEU, A0A0L8RE99_SACEU, A0A0L8RDT4_SACEU, A0A0L8RJ03_SACEU, A0A0L8RJ09_SACEU, A0A0L8RJN1_SACEU, A0A0L8RIH7_SACEU, A0A0L8RBC1_SACEU, A0A0L8RE63_SACEU, A0A0L8RE35_SACEU, A0A0L8RG77_SACEU, Saccharomyces_eubayanus@Seq_261, A0A0L8RG41_SACEU, A0A0L8RMN3_SACEU, A0A0L8RDZ1_SACEU, A0A0L8RLX5_SACEU, A0A0L8RBD7_SACEU, A0A0L8RI31_SACEU, A0A0L8RD23_SACEU, A0A0L8RLC1_SACEU

Subsystem: Steroid biosynthesis